Pyruvate metabolism - Cebidichthys violaceus (monkeyface prickleback)
KEGG pathway cve00620
Organism: Cebidichthys violaceus (monkeyface prickleback) (Eukaryotes > Animals > Fishes > other Teleostei)
Derived from the reference map by orthology, which does not show that the pathway is active here.
Class: Metabolism > Carbohydrate metabolism

[Pyruvate oxidation, pyruvate => acetyl-CoA (module M00307, complete in this genome)]
1) Pyruvate + Thiamin diphosphate => 2-(alpha-Hydroxyethyl)thiamine diphosphate. Pyruvate + Thiamin diphosphate <=> 2-(alpha-Hydroxyethyl)thiamine diphosphate + CO2 (R00014, EC 1.2.4.1). Catalysed by pyruvate dehydrogenase E1 component subunit alpha: pdha1b (137872062), pdha1a (137876323); pyruvate dehydrogenase E1 component subunit beta: pdhb (137880712).
2) 2-(alpha-Hydroxyethyl)thiamine diphosphate + Enzyme N6-(lipoyl)lysine <=> [Dihydrolipoyllysine-residue acetyltransferase] S-acetyldihydrolipoyllysine + Thiamin diphosphate (R03270, EC 1.2.4.1). Catalysed by pyruvate dehydrogenase E1 component subunit alpha: pdha1b, pdha1a; pyruvate dehydrogenase E1 component subunit beta: pdhb.
3) [Dihydrolipoyllysine-residue acetyltransferase] S-acetyldihydrolipoyllysine <=> Acetyl-CoA + Enzyme N6-(dihydrolipoyl)lysine. Acetyl-CoA + Enzyme N6-(dihydrolipoyl)lysine <=> CoA + [Dihydrolipoyllysine-residue acetyltransferase] S-acetyldihydrolipoyllysine (R02569, EC 2.3.1.12). Catalysed by pyruvate dehydrogenase E2 component (dihydrolipoyllysine-residue acetyltransferase): dlat (137876351).
  Alternative to steps 1-3: Pyruvate => Acetyl-CoA. Pyruvate + CoA + NAD+ <=> Acetyl-CoA + CO2 + NADH + H+ (R00209, EC 1.2.1.104). Catalysed by pyruvate dehydrogenase E1 component subunit alpha: pdha1b, pdha1a; pyruvate dehydrogenase E1 component subunit beta: pdhb; dihydrolipoyl dehydrogenase: dldh (137881390); pyruvate dehydrogenase E2 component (dihydrolipoyllysine-residue acetyltransferase): dlat.
4) Enzyme N6-(dihydrolipoyl)lysine <=> Enzyme N6-(lipoyl)lysine. Enzyme N6-(dihydrolipoyl)lysine + NAD+ <=> Enzyme N6-(lipoyl)lysine + NADH + H+ (R07618, EC 1.8.1.4). Catalysed by dihydrolipoyl dehydrogenase: dldh.

[Further reactions]
  (S)-Malate <=> Pyruvate + CO2. (S)-Malate + NADP+ <=> Pyruvate + CO2 + NADPH + H+ (R00216, EC 1.1.1.40). Catalysed by malate dehydrogenase (oxaloacetate-decarboxylating)(NADP+): me3 (137868281), me1 (137887229).
  Oxaloacetate <=> (S)-Malate. (S)-Malate + NAD+ <=> Oxaloacetate + NADH + H+ (R00342, EC 1.1.1.37). Catalysed by malate dehydrogenase: mdh1ab (137872225), 137885498; malate dehydrogenase: mdh2 (137890930).
  Phosphoenolpyruvate => Pyruvate. ATP + Pyruvate <=> ADP + Phosphoenolpyruvate (R00200, EC 2.7.1.40). Catalysed by pyruvate kinase: pkmb (137881577), pkma (137887769), pklr (137891514).
  Acetyl phosphate => Acetate. Acetyl phosphate + H2O <=> Acetate + Orthophosphate (R00317, EC 3.6.1.7). Catalysed by acylphosphatase: acyp1 (137869525), 137888497.
  Acetate <=> Acetyl adenylate. ATP + Acetate <=> Diphosphate + Acetyl adenylate (R00316, EC 6.2.1.1). Catalysed by acetyl-CoA synthetase: acss2l (137866095), 137882271, acss2 (137889193), acss1 (137890288).
  Acetyl adenylate <=> Acetyl-CoA. Acetyl adenylate + CoA <=> AMP + Acetyl-CoA (R00236, EC 6.2.1.1). Catalysed by acetyl-CoA synthetase: acss2l, 137882271, acss2, acss1.
  Acetyl-CoA => Acetoacetyl-CoA. 2 Acetyl-CoA <=> CoA + Acetoacetyl-CoA (R00238, EC 2.3.1.9). Catalysed by acetyl-CoA C-acetyltransferase: acat1 (137880138), acat2 (137882281).
  (S)-Malate <=> Pyruvate. (S)-Malate + NAD+ <=> Pyruvate + CO2 + NADH + H+ (R00214, EC 1.1.1.38). Catalysed by malate dehydrogenase (oxaloacetate-decarboxylating): me2 (137866938).
  Pyruvate => Oxaloacetate. ATP + Pyruvate + HCO3- <=> ADP + Orthophosphate + Oxaloacetate (R00344, EC 6.4.1.1). Catalysed by pyruvate carboxylase: 137874831.
  Acetyl-CoA => Malonyl-CoA. ATP + Acetyl-CoA + HCO3- <=> ADP + Orthophosphate + Malonyl-CoA (R00742, EC 6.4.1.2). Catalysed by acetyl-CoA carboxylase / biotin carboxylase 2: acacb (137866976); acetyl-CoA carboxylase / biotin carboxylase 1: acaca (137876651).
  (R)-Lactate => Pyruvate. (R)-Lactate + 2 Ferricytochrome c <=> Pyruvate + 2 Ferrocytochrome c + 2 H+ (R00197, EC 1.1.2.4). Catalysed by D-lactate dehydrogenase (cytochrome): ldhd (137881706).
  Phosphoenolpyruvate => Pyruvate. Nucleoside triphosphate + Pyruvate <=> NDP + Phosphoenolpyruvate (R02320, EC 2.7.1.40). Catalysed by pyruvate kinase: pkmb, pkma, pklr.
  Oxaloacetate <=> Phosphoenolpyruvate. GTP + Oxaloacetate <=> GDP + Phosphoenolpyruvate + CO2 (R00431, EC 4.1.1.32). Catalysed by phosphoenolpyruvate carboxykinase (GTP): pck1 (137867986), pck2 (137871746).
  Oxaloacetate <=> Phosphoenolpyruvate. ITP + Oxaloacetate <=> IDP + Phosphoenolpyruvate + CO2 (R00726, EC 4.1.1.32). Catalysed by phosphoenolpyruvate carboxykinase (GTP): pck1, pck2.
  (S)-Malate <=> Fumarate. (S)-Malate <=> Fumarate + H2O (R01082, EC 4.2.1.2). Catalysed by fumarate hydratase, class II: fh (137870226).
  (S)-Lactate <=> Pyruvate. (S)-Lactate + NAD+ <=> Pyruvate + NADH + H+ (R00703, EC 1.1.1.27). Catalysed by L-lactate dehydrogenase: ldhba (137877335), ldhbb (137881074), ldha (137881483).
  Ethanol <=> Acetaldehyde. Ethanol + NADP+ <=> Acetaldehyde + NADPH + H+ (R00746, EC 1.1.1.2). Catalysed by alcohol dehydrogenase (NADP+): akr1a1a (137866752), akr1a1b (137870559).
  Acetaldehyde <=> Acetate. Acetaldehyde + NAD+ + H2O <=> Acetate + NADH + H+ (R00710, EC 1.2.1.3). Catalysed by aldehyde dehydrogenase (NAD+): aldh3a2b (137876501), 137876653, 137876670, 137890466, aldh16a1 (137892113); aldehyde dehydrogenase family 9 member A1: aldh9a1b (137866026), aldh9a1a.1 (137870548); aldehyde dehydrogenase family 7 member A1: aldh7a1 (137870298).
  Ethanol <=> Acetaldehyde. Ethanol + NAD+ <=> Acetaldehyde + NADH + H+ (R00754, EC 1.1.1.1). Catalysed by S-(hydroxymethyl)glutathione dehydrogenase / alcohol dehydrogenase: 137875719, 137875720, 137877620, 137877621, 137877625, 137877626, 137877664, 137877733, 137877810, 137877825, 137877838.
  (R)-S-Lactoylglutathione => (R)-Lactate. (R)-S-Lactoylglutathione + H2O <=> Glutathione + (R)-Lactate (R01736, EC 3.1.2.6). Catalysed by hydroxyacylglutathione hydrolase: hagh (137878710).
  (R)-Lactaldehyde <=> Methylglyoxal. (R)-Lactaldehyde + NAD+ <=> Methylglyoxal + NADH + H+ (R02527, EC 1.1.1.79). Catalysed by glyoxylate/hydroxypyruvate reductase: grhpra (137875464), grhprb (137885456).
  (R)-S-Lactoylglutathione <=> Methylglyoxal. (R)-S-Lactoylglutathione <=> Glutathione + Methylglyoxal (R02530, EC 4.4.1.5). Catalysed by lactoylglutathione lyase: 137871352, glo1 (137887493).

[Other genes on the map]
  fahd2a (137883962): (RefSeq) fumarylacetoacetate hydrolase domain-containing protein 2A isoform X1 [K29029; EC 5.3.2.2]

[Modules complete in this genome]
  Pyruvate oxidation, pyruvate => acetyl-CoA (M00307)
